EMBL GEMs Clostridium algidicarnis B3: Transport, extracellular
Organism: Clostridium algidicarnis B3
33 reactions and 13 genes.
The model file names no subsystems; reactions are grouped by the subsystem or pathway that their identifiers have in BiGG, VMH, KEGG or MetaCyc, so a group may be only a fragment of its pathway.

1. Acetoacetate transport via proton symport
   Acetoacetate [extracellular space] + H+ [extracellular space] <=> Acetoacetate [cytosol] + H+ [cytosol]

2. Acetaldehyde reversible transport
   Acetaldehyde [extracellular space] <=> Acetaldehyde [cytosol]
   Genes: none (spontaneous)

3. N-acetylneuraminate proton symport
   N-Acetylneuraminate [extracellular space] + H+ [extracellular space] => N-Acetylneuraminate [cytosol] + H+ [cytosol]

4. L alanine reversible transport via proton symport
   L-Alanine [extracellular space] + H+ [extracellular space] <=> L-Alanine [cytosol] + H+ [cytosol]
   Genes: BV55_RS0105365 or BV55_RS0108265

5. Alanine-Sodium symporter
   L-Alanine [extracellular space] + Sodium [extracellular space] => L-Alanine [cytosol] + Sodium [cytosol]
   Genes: BV55_RS0108265

6. D arabinose reversible transport
   D Arabinose [extracellular space] <=> D Arabinose [cytosol]

7. Aspartate transport via proton symport (2 H)
   L-Aspartate [extracellular space] + 2 H+ [extracellular space] => L-Aspartate [cytosol] + 2 H+ [cytosol]
   Genes: BV55_RS0104260

8. Butyrate transport via proton symport, reversible
   Butyrate (n-C4:0) [extracellular space] + H+ [extracellular space] <=> Butyrate (n-C4:0) [cytosol] + H+ [cytosol]

9. Benzoate transport (diffusion)
   Benzoate [extracellular space] <=> Benzoate [cytosol]
   Genes: none (spontaneous)

10. Lysine/Cadaverine antiporter
   1,5-Diaminopentane [cytosol] + H+ [extracellular space] + L-Lysine [extracellular space] => H+ [cytosol] + L-Lysine [cytosol] + 1,5-Diaminopentane [extracellular space]

11. Choline transport via proton symport
   Choline [extracellular space] + H+ [extracellular space] <=> Choline [cytosol] + H+ [cytosol]

12. Citrate transport via sodium symport
   Citrate [extracellular space] + Sodium [extracellular space] => Citrate [cytosol] + Sodium [cytosol]
   Genes: BV55_RS0104680

13. CO2 transporter via diffusion
   CO2 [extracellular space] <=> CO2 [cytosol]
   Genes: none (spontaneous)

14. L-fucose transport via proton symport
   L-Fucose [extracellular space] + H+ [extracellular space] <=> L-Fucose [cytosol] + H+ [cytosol]

15. Fumarate transport via proton symport (2 H)
   Fumarate [extracellular space] + 2 H+ [extracellular space] => Fumarate [cytosol] + 2 H+ [cytosol]
   Genes: BV55_RS0104260

16. Fumarate transport via proton symport (3 H)
   Fumarate [extracellular space] + 3 H+ [extracellular space] => Fumarate [cytosol] + 3 H+ [cytosol]
   Genes: dcuC

17. Glycolate transport via proton symport, reversible
   Glycolate [extracellular space] + H+ [extracellular space] <=> Glycolate [cytosol] + H+ [cytosol]

18. Glycine reversible transport via proton symport
   Glycine [extracellular space] + H+ [extracellular space] <=> Glycine [cytosol] + H+ [cytosol]
   Genes: BV55_RS0108265

19. Guanine reversible transport via proton symport
   Guanine [extracellular space] + H+ [extracellular space] => Guanine [cytosol] + H+ [cytosol]
   Genes: BV55_RS0113340

20. H2O transport via diffusion
   H2O [extracellular space] <=> H2O [cytosol]
   Genes: none (spontaneous)

21. H2St
   Hydrogen sulfide [extracellular space] <=> Hydrogen sulfide [cytosol]
   Genes: none (spontaneous)

22. Hypoxanthine reversible transport via proton symport
   H+ [extracellular space] + Hypoxanthine [extracellular space] => H+ [cytosol] + Hypoxanthine [cytosol]
   Genes: BV55_RS0113340

23. Potassium reversible transport  via proton symport
   H+ [extracellular space] + Potassium [extracellular space] => H+ [cytosol] + Potassium [cytosol]
   Genes: BV55_RS0109695 or BV55_RS0111855 or (BV55_RS0111850 and BV55_RS0111855)

24. Malate transport via proton symport (2 H)
   2 H+ [extracellular space] + L-Malate [extracellular space] => 2 H+ [cytosol] + L-Malate [cytosol]
   Genes: BV55_RS0104260

25. Nicotinic acid transport
   Nicotinate [extracellular space] => Nicotinate [cytosol]

26. Sodium proton antiporter  HNA is 11
   Sodium [cytosol] + H+ [extracellular space] => H+ [cytosol] + Sodium [extracellular space]
   Genes: nhaC or BV55_RS0109645

27. Sodium proton antiporter (H:NA is 1.5)
   2 Sodium [cytosol] + 3 H+ [extracellular space] => 3 H+ [cytosol] + 2 Sodium [extracellular space]
   Genes: BV55_RS0108065

28. Ammonia reversible transport
   Ammonium [extracellular space] <=> Ammonium [cytosol]
   Genes: none (spontaneous)

29. NO transport (diffusion)
   Nitric oxide [extracellular space] <=> Nitric oxide [cytosol]

30. O2 transport  diffusion
   O2 [extracellular space] <=> O2 [cytosol]
   Genes: none (spontaneous)

31. Pantothenate sodium symporter
   Sodium [extracellular space] + (R)-Pantothenate [extracellular space] <=> Sodium [cytosol] + (R)-Pantothenate [cytosol]

32. Putrescine/ornithine antiporter
   Ornithine [cytosol] + Putrescine [extracellular space] <=> Putrescine [cytosol] + Ornithine [extracellular space]
   Genes: BV55_RS0114575

33. Succinate transport via proton symport (2 H)
   2 H+ [extracellular space] + Succinate [extracellular space] => 2 H+ [cytosol] + Succinate [cytosol]
   Genes: BV55_RS0104260

Genes: BV55_RS0105365, BV55_RS0108265, BV55_RS0104260, BV55_RS0104680, dcuC, BV55_RS0113340, BV55_RS0109695, BV55_RS0111855, BV55_RS0111850, nhaC, BV55_RS0109645, BV55_RS0108065, BV55_RS0114575